# Bv5_108550_ihxm targets

Organism: Beta vulgaris
Source: PlantRegMap
Method: promoter scan with the factor's binding motif, no further support

Genes with the motif in their promoter (811):
Bv_016360_nrhj Bv9_212421z3281 Bv4_080331z964 Bv4_080540_miyg Bv2_042300_rngj Bv8_187340_kfht Bv4_078480_dtwj Bv2_031960_oaoz Bv_023691z1999 Bv5_123220_nedw Bv5_116540_xooz Bv8_190210_xidt Bv1_013640_gmwi Bv1_016610_cjoi Bv6_137170_juuc Bv_012071z372 Bv8_197090_cxcd Bv4_093200_hwsr Bv8_188860_rcqn Bv9_219000_cjze Bv6_133240_hisy Bv4_096800_uhom Bv5_124131z1693 Bv1_013010_zomd Bv1_012991z139
Bv2_037531z447 Bv2_030590_mryg Bv1_013271z158 Bv1_011961z95 Bv_033211z4384 Bv5_098650_jgmg Bv6_127310_ukmr Bv8_192620_dads Bv5_099400_ijae Bv6_155591z2215 Bv2_041800_zmoa Bv6_133250_ytyg Bv8_183670_ymne Bv2_033490_atjx Bv5_126431z1774 Bv2_035810_fdtk Bv3_067460_akso Bv1_013970_pisx Bv9_210990_droo Bv9_205150_orwq Bv2_034760_pyct Bv_012421z381 Bv7_172540_iysi Bv_007131z218 Bv8_187351z2769
Bv5_126071z1754 Bv6_144660_jrhk Bv8_183630_piau Bv1_021130_kmjg Bv_036071z5375 Bv9_221100_dgic Bv3_048320_pcep Bv7_168641z2576 Bv7_177150_pgiw Bv5_111541z1535 Bv7_179691z2668 Bv9_205050_pznd Bv7_167580_sucz Bv9_214050_kqfy Bv8_183880_eixz Bv4_077400_fdoo Bv_036201z5435 Bv2_034710_htkr Bv7_163311z2362 Bv4_072490_ozoq Bv7_160310_okcg Bv4_074090_xyoy Bv1_015660_nghm Bv_006800_uesk Bv5_126280_mrmm
Bv5_104870_xsnh Bv5_126340_sngy Bv9_210020_gwdj Bv_027851z2860 Bv_015691z542 Bv3_053940_xmdz Bv6_148270_daox Bv7_174680_swst Bv1_010861z64 Bv2_032120_iuxa Bv4_082960_snwn Bv5_123430_wpmk Bv7_161150_umtk Bv7_164470_cqmf Bv8_201961z3004 Bv1_006710_gwhw Bv5_105260_cqpq Bv3_050000_sanj Bv2_028910_aiua Bv4_075160_qrfq Bv2_041060_zmwm Bv5_126401z1772 Bv1_010390_uooh Bv9_203640_uqiz Bv7_164380_ipye
Bv9_205040_gseg Bv_004990_mxdi Bv8_188051z2819 Bv9_222510_ickx Bv_006511z203 Bv4_083870_ajdh Bv4_089220_noag Bv4_092651z1161 Bv6_135550_hnzj Bv3_058170_yhaq Bv_001390_uopx Bv3_057420_ngrs Bv4_095781z1250 Bv_019561z1212 Bv8_188890_ihjr Bv_038861z6611 Bv1_013270_unps Bv5_126151z1757 Bv5_108860_tydk Bv1_020720_isfk Bv5_102390_jfkf Bv6_156081z2238 Bv_002260_dkjz Bv5_107740_ewgx Bv2_039910_qhde
Bv_000681z15 Bv3_067550_yhra Bv4_096201z1269 Bv5_107011z1383 Bv9_224400_kcqr Bv6_144881z2075 Bv1_010430_zhxn Bv6_127270_dipx Bv_003020_kzox Bv5_104010_jsie Bv5_124250_fawu Bv4_090530_xrpq Bv4_075580_fusw Bv6_142040_yakg Bv2_046640_jjdd Bv8_198930_sohu Bv5_112550_upqh Bv1_002350_xqrc Bv6_127190_stch Bv3_069400_cihi Bv6_147930_ssur Bv5_105860_nssq Bv2_030730_pdej Bv5_104690_mrao Bv7_159450_dsrd
Bv2_039551z524 Bv1_014590_jfpp Bv6_144291z2053 Bv1_009860_nnzz Bv9_211770_njzp Bv9_223700_jeqw Bv4_086710_djoc Bv8_184990_tjiw Bv5_124400_fpqe Bv8_190460_kyrm Bv3_065940_yhek Bv3_051610_zttw Bv4_095331z1241 Bv6_132500_pceq Bv2_027550_rfuu Bv5_100020_upzj Bv2_033840_upfd Bv9_214450_sfis Bv4_084730_oihr Bv6_150270_tccw Bv6_146831z2140 Bv6_147290_zrjg Bv8_201011z2974 Bv9_220510_cjsi Bv3_060860_tjfu
Bv3_048840_gnkr Bv2_044810_uynu Bv9_221020_azmu Bv5_124660_qmyg Bv4_073420_sahn Bv4_095850_rakf Bv9_208640_uitw Bv5_120390_cyqn Bv6_140630_dnyt Bv6_135420_pesy Bv8_183820_jjwo Bv1_019190_icyq Bv3_065670_rkwp Bv4_075590_aumr Bv2_030850_kehh Bv4_088110_efqj Bv1_009880_azzo Bv5_111231z1516 Bv4_084371z1024 Bv_017271z743 Bv5_113080_emnt Bv4_096611z1281 Bv1_011680_ynct Bv7_164481z2418 Bv5_121100_jkix
Bv_007201z222 Bv8_182940_cqxp Bv4_082840_ryuz Bv7_160210_iusu Bv_002801z93 Bv7_165411z2466 Bv5_123600_cooe Bv9_203080_djdz Bv5_113950_ener Bv9_207020_anwi Bv8_194650_ymjn Bv8_182620_hwpt Bv_000441z1 Bv5_118970_rarm Bv6_134600_gdoe Bv5_119140_uami Bv_028390_orkk Bv7_170240_hrnz Bv5_112731z1587 Bv5_107461z1393 Bv2_037491z444 Bv4_097000_hmgm Bv5_124080_pjkd Bv6_127720_jfcx Bv8_202191z3012
Bv7_163130_oqmj Bv_009660_gfes Bv2_037730_cfjg Bv9_208790_jwot Bv_013711z428 Bv3_061120_ofia Bv1_011981z96 Bv3_068560_rdyf Bv4_081290_kero Bv_023221z1884 Bv4_091270_zsns Bv6_138290_rium Bv1_014231z201 Bv_017281z745 Bv6_148230_nsuc Bv1_011670_nwdc Bv9_225960_ngcj Bv3_064740_jmoi Bv6_136970_zazh Bv2_032420_uafc Bv2_029730_qxep Bv1_023080_fytu Bv4_079780_xxpf Bv2_045450_qhyj Bv5_126391z1771
Bv6_152030_xidh Bv_024501z2114 Bv6_144581z2068 Bv2_039080_zunw Bv3_064510_cuhj Bv3_064650_ykdw Bv6_142251z1958 Bv9_208311z3153 Bv6_156160_zhrz Bv_012421z380 Bv6_142371z1967 Bv7_178820_eohu Bv5_116340_pqrs Bv2_045140_hajd Bv5_112200_huhc Bv_009061z275 Bv4_091440_meji Bv1_011391z82 Bv6_144420_eqff Bv7_171840_enmu Bv_010400_jweq Bv6_143540_ckmr Bv3_054521z694 Bv3_060330_ipeq Bv_008750_yymr
Bv5_111651z1540 Bv2_026090_ysyf Bv_014550_jhjw Bv1_011590_ipqq Bv6_145800_izyx Bv3_051410_xogi Bv8_193100_qksz Bv7_156580_upkh Bv6_129170_gjgc Bv1_013021z145 Bv5_104591z1351 Bv_001890_qhhw Bv6_141210_wfsp Bv8_187650_ktxm Bv2_023390_krfg Bv1_014110_dqih Bv_039641z6966 Bv1_013461z165 Bv9_203240_qoku Bv5_115690_zuju Bv2_035241z384 Bv7_167720_pooj Bv1_013030_fxre Bv7_162920_isps Bv3_055960_ergr
Bv7_173430_ytoz Bv_036881z5711 Bv6_149530_gmai Bv4_085651z1064 Bv7_179730_pddx Bv_021531z1537 Bv5_125320_knac Bv9_215950_ujjq Bv5_112391z1568 Bv3_062440_ktth Bv5_111170_mjjj Bv6_143921z2032 Bv6_133070_mwkk Bv1_019570_apow Bv4_088480_rcya Bv4_094720_rwfa Bv_005501z166 Bv3_069861z896 Bv2_040890_scnj Bv6_148050_gcad Bv3_058990_amoc Bv4_086330_roni Bv8_188141z2824 Bv_000940_idgw Bv4_077420_kruh
Bv1_014530_hwyp Bv3_052140_kzes Bv9_206760_xhcd Bv_010200_dcry Bv8_191471z2914 Bv2_040240_kjpn Bv3_067280_htpw Bv3_066650_zfyr Bv2_041740_dnmd Bv_010611z320 Bv2_046380_tadx Bv_010731z331 Bv4_093610_xiqu Bv2_027900_dprt Bv8_185390_yzry Bv7_158150_qtep Bv4_090980_ghkj Bv_012630_nojn Bv4_085941z1067 Bv5_123890_gazh Bv7_175680_afmt Bv8_191360_puqa Bv_008951z272 Bv8_188850_epef Bv1_022881z316
Bv7_172890_rpre Bv3_054880_ugrx Bv4_094120_wtmq Bv8_197840_jqfo Bv6_138910_fdtp Bv4_093110_kugs Bv1_017320_tdks Bv9_206430_pjmo Bv3_062940_apef Bv7_163840_syeg Bv8_187651z2792 Bv3_061640_umpm Bv7_165270_uswn Bv6_139901z1888 Bv5_127050_zkxd Bv2_038860_ddmz Bv7_173350_zsry Bv3_054840_mfcs Bv4_079920_xuwp Bv5_126071z1753 Bv3_067250_naxm Bv6_129780_wqcr Bv_001680_whrx Bv7_165800_ijdw Bv9_207881z3132
Bv5_115930_imcm Bv6_143570_ozmm Bv8_187670_auze Bv7_170450_tuci Bv4_090600_omxk Bv4_097070_wyjs Bv_034781z4874 Bv9_207621z3121 Bv6_145400_ufcg Bv_005951z186 Bv1_016281z236 Bv5_102360_eoic Bv2_030240_zjsi Bv_011980_exsm Bv3_064280_yoer Bv8_190181z2895 Bv2_040100_doow Bv6_150391z2186 Bv2_039880_ydhx Bv7_162610_uszn Bv7_163561z2377 Bv_005181z159 Bv3_059250_ddks Bv3_051750_qzuz Bv7_168261z2568
Bv8_184020_pfso Bv7_157770_feai Bv4_091260_sroh Bv2_033750_mkyn Bv_028721z3050 Bv2_030620_ydmx Bv6_153270_sitd Bv_000851z20 Bv2_025220_duts Bv8_189490_cgmn Bv_038961z6653 Bv6_142100_fpeh Bv_032010_pctf Bv5_112711z1585 Bv6_139540_uhwc Bv_010190_geqh Bv6_130990_hsqh Bv1_021780_heut Bv3_065730_tkwc Bv7_178880_ojmm Bv4_094830_yuag Bv1_010550_yods Bv6_134110_ricx Bv1_002050_exzk Bv4_082780_pdih
Bv5_116620_egnq Bv5_107560_mkim Bv2_042280_shaw Bv3_055600_remr Bv8_187190_wiuw Bv6_156311z2252 Bv7_164650_igjy Bv1_011820_edrr Bv3_061671z791 Bv6_155630_dgxc Bv7_178060_kmwj Bv8_188761z2849 Bv8_188121z2822 Bv4_071290_cjck Bv6_153040_dzcs Bv2_044800_pzsi Bv1_020950_rhpe Bv8_188031z2816 Bv2_027460_kaij Bv3_051990_shdi Bv6_145640_esdg Bv3_066600_wzxk Bv4_082620_nwjf Bv6_147910_drkj Bv9_211950_ggak
Bv7_170280_shgn Bv5_104930_erjn Bv3_059780_onew Bv7_159170_oycn Bv7_156880_qnso Bv8_201610_mjwh Bv9_212600_mjnu Bv8_187030_garh Bv_001761z50 Bv9_211530_duaj Bv3_055390_dunc Bv1_006000_fsif Bv5_121200_afwf Bv1_004800_nafi Bv8_184840_snsh Bv1_012810_stff Bv3_070580_tkyp Bv9_204940_assn Bv_016230_xpqs Bv7_170000_qqpr Bv9_207621z3123 Bv9_208361z3157 Bv_005600_qmqu Bv6_154910_akcu Bv7_165260_nqcy
Bv2_040950_jyxw Bv7_180460_dwks Bv8_194100_cjwf Bv3_065210_izir Bv7_166961z2535 Bv6_128050_wyot Bv6_140230_dohc Bv8_199750_tdym Bv8_188041z2817 Bv5_126680_zcmn Bv2_043540_qjjd Bv_031651z3853 Bv1_000960_awoq Bv7_163871z2385 Bv6_140970_nxmq Bv5_112961z1600 Bv7_163941z2388 Bv2_026940_xryn Bv7_163401z2366 Bv8_187730_irsf Bv6_131520_ofxd Bv2_034000_kaha Bv6_136560_ywde Bv6_137350_ejzi Bv6_143901z2030
Bv1_014471z215 Bv6_138630_gskf Bv_015700_jqph Bv9_219660_axxa Bv9_223820_dwaz Bv6_145870_znnx Bv6_144311z2054 Bv8_187511z2779 Bv9_222110_roje Bv2_045580_mdkg Bv1_009971z48 Bv9_205320_ahyg Bv6_150540_fhmj Bv_005110_zhcu Bv7_158630_edok Bv_005160_kgnt Bv6_144411z2062 Bv7_174110_npdh Bv8_193530_jjoz Bv_020581z1380 Bv5_108690_tgax Bv1_013801z178 Bv_028101z2912 Bv5_098790_xazq Bv3_066991z824
Bv2_039761z534 Bv9_207421z3109 Bv5_119760_mcmm Bv9_220350_pruz Bv6_151330_ydsf Bv8_188641z2846 Bv4_094280_tswq Bv1_008690_mmma Bv_008310_tjzx Bv6_130230_uacs Bv7_174120_redi Bv7_159741z2288 Bv9_206570_teyr Bv7_164531z2422 Bv9_210291z3228 Bv8_187351z2771 Bv7_168070_furf Bv5_107730_otke Bv8_188881z2851 Bv_019130_hmzh Bv2_041360_ykue Bv6_153950_iwgm Bv5_109231z1437 Bv3_069871z898 Bv6_137600_fszp
Bv9_204230_mpjp Bv9_225721z3371 Bv6_153510_wrpo Bv9_205110_cyxs Bv3_062640_ccnk Bv3_062580_ckmc Bv4_079960_txhj Bv5_098840_fnwn Bv6_154330_cnhx Bv2_031950_nskc Bv7_179100_itjc Bv3_063720_kwaz Bv6_142171z1956 Bv7_179931z2673 Bv4_082210_yjfo Bv4_084660_swcq Bv2_030180_spho Bv6_134940_madn Bv2_030970_mpjm Bv6_148760_nfup Bv6_142431z1973 Bv8_197500_kict Bv2_046241z622 Bv7_161510_unew Bv4_084651z1038
Bv6_144190_cdrt Bv2_039020_udfp Bv1_020140_qjyj Bv9_224890_qmqh Bv2_033310_dpjf Bv_005851z177 Bv4_094121z1196 Bv9_217770_ycuy Bv5_115900_hqho Bv6_147890_ekwu Bv5_121460_tiqs Bv3_063810_tzzh Bv4_083560_egiw Bv_018130_jojp Bv6_134560_dzpj Bv3_068190_skzi Bv5_123351z1672 Bv_016140_yeyi Bv9_209960_huou Bv6_127810_fxth Bv5_117980_xagr Bv_012631z389 Bv4_075520_twrf Bv7_163971z2393 Bv3_065740_zuhu
Bv1_008870_qwjd Bv7_166540_ocph Bv7_162500_jinz Bv4_084320_rqfi Bv6_146650_gjck Bv4_080250_stti Bv8_186670_xtpt Bv1_013470_xwqu Bv5_111631z1539 Bv_008351z259 Bv1_022450_ieyq Bv9_204430_rfkt Bv9_203830_hejg Bv_000540_hoty Bv9_220620_iazt Bv2_033070_srop Bv4_074790_jcpm Bv4_081820_kkdp Bv_021050_pspn Bv_017381z761 Bv2_047440_smfy Bv7_173980_pzan Bv8_189800_fnpj Bv_035311z5082 Bv8_201220_hxfs
Bv_040341z7353 Bv_040341z7350 Bv9_202330_hxzg Bv2_025020_nret Bv1_007850_oprm Bv8_195010_ugrk Bv9_207251z3099 Bv1_019710_ccjj Bv8_187991z2810 Bv2_037321z432 Bv1_008150_acdf Bv6_139941z1889 Bv_005540_ehxz Bv9_212770_duhc Bv3_069160_fuux Bv1_002340_fhcr Bv6_155641z2221 Bv8_185901z2736 Bv8_192290_yrzr Bv1_010661z61 Bv8_187390_kazr Bv6_154480_uanp Bv_016351z588 Bv9_212250_yotn Bv1_021821z295
Bv1_019610_qtfp Bv6_152830_uyyh Bv4_072100_srog Bv7_162270_todi Bv4_077840_rxsy Bv4_094231z1202 Bv2_030830_qcxu Bv6_132860_zzmf Bv1_021540_nmoe Bv1_012871z130 Bv2_037040_ecax Bv6_147000_egni Bv8_189301z2867 Bv7_162510_qxny Bv8_183740_nuyw Bv7_165011z2451 Bv_009540_uosi Bv2_041510_zika Bv7_160830_yago Bv8_200310_hrqa Bv_013610_fxda Bv2_034480_wkro Bv1_014390_osra Bv5_107491z1397 Bv4_094190_wifn
Bv4_089270_tdfs Bv_007191z221 Bv8_196170_eqiw Bv2_038240_kdso Bv3_055170_fdfn Bv1_020900_iptm Bv4_091020_rten Bv8_187721z2798 Bv8_200101z2951 Bv6_130420_iiin Bv5_105870_iofd Bv9_219730_dyst Bv4_085140_xced Bv4_097430_uchh Bv_013180_yhpy Bv6_146700_igim Bv7_162600_apfd Bv1_000400_zfic Bv3_063060_njny Bv7_180651z2697 Bv3_070041z910 Bv8_183830_jmqt Bv1_000700_wmjz Bv3_059840_noxq Bv1_001670_oono
Bv9_210510_hxxh Bv5_116230_ntjn Bv3_057310_zisf Bv4_080680_wtdk Bv5_119210_yggc Bv8_187350_jzap Bv4_078230_yrfa Bv_001040_ftrj Bv2_032490_jrkm Bv1_010031z50 Bv4_096241z1271 Bv4_092130_edsa Bv5_106890_fweu Bv3_062951z805 Bv8_194640_twjq Bv9_218910_egjc Bv_007441z228 Bv9_213950_asqq Bv5_124090_eozh Bv9_208400_csia Bv8_201120_ctwd Bv6_138341z1850 Bv3_060001z769 Bv9_212390_ofee Bv6_155070_zynx
Bv6_139180_ntid Bv1_013370_zgug Bv5_107280_zwux Bv1_003670_eocg Bv1_014351z211 Bv3_054820_ndme Bv_018771z997 Bv_003230_gqnd Bv2_035330_sezc Bv6_154350_zeqy Bv2_039241z509 Bv1_004130_pecd Bv8_187561z2780 Bv2_046560_sphj Bv3_062820_ctek Bv1_020730_kkns Bv4_073750_uydp Bv6_149510_jsod Bv6_144670_fumc Bv6_129650_nkge Bv2_039651z528 Bv9_211910_gqsq Bv3_057710_twnj Bv9_202560_mdpu Bv2_032860_rqef
Bv8_193220_joia Bv2_042200_uecx Bv6_143781z2026 Bv6_145550_jkxz Bv4_096631z1285 Bv2_037671z452 Bv7_179090_riyd Bv4_079650_igus Bv2_033620_pqrr Bv6_129910_cmip Bv5_107100_rnzz Bv7_157670_yhdj Bv6_148290_nshu Bv8_186340_kajj Bv_001911z57 Bv1_017770_mnex Bv6_140921z1911 Bv7_161200_ieho Bv_000481z8 Bv_021221z1498 Bv3_060510_yqpc Bv_007421z225 Bv9_204110_nieu Bv2_044820_qpri Bv8_187220_pyio
Bv1_011201z73 Bv9_212580_csmh Bv1_017730_mnos Bv7_173910_jprc Bv4_095331z1242 Bv1_002201z6 Bv8_189810_eewh Bv3_056940_inzs Bv2_033180_xjir Bv8_194970_fjjt Bv5_101100_qmyk Bv6_145901z2120 Bv_005851z178 Bv3_069820_oftq Bv2_045810_dazw Bv5_106810_nwym Bv1_012970_ydig Bv8_195390_cazi Bv4_083370_odjs Bv_008490_cjwm Bv4_078470_xphc Bv2_036470_uude Bv8_186280_dhxf Bv8_182020_ktfo Bv5_123921z1679
Bv4_073820_foar Bv9_220900_mmjk Bv2_037460_imrt Bv_029041z3148 Bv4_078730_fqsx Bv5_119040_rogd Bv5_118410_dzkm Bv1_020871z267 Bv4_078720_ehnk Bv6_139730_iqwa Bv7_165911z2488
